# Nutrient uptake > phosphorus assimilation > phosphate signalling > transcription factor (PHR1)

Organism: Brassica napus
Source: MapMan bin assignment (PLAZA 5.0)

Genes assigned to this bin (17):
- A05p43050
- A03p43430
- A09p12880
- C01p10900
- A01p31060
- C03p53380
- C02p57590
- C09p15270
- A01p09320
- C01p39580
- C08p10980
- A09p05030
- C09p05440
- C07p12860
- C08p07880
- C07p56350
- A08p19970

Identifier: 25.3.1.1
Parent bin: Nutrient uptake > phosphorus assimilation > phosphate signalling
